sucrose degradation II (sucrose synthase)

Organism: Marchantia polymorpha
Source: MpolymorphaCyc enzyme list, placed on PMN pathways by enzyme name (computationally predicted pathway/genome database)

Identifier: PWY-3801
Pathway class: Sucrose Degradation
Linked pathways: β-D-fructofuranose 6-phosphate -> glycolysis II (from fructose 6-phosphate)
Expected taxonomic range: Cyanobacteriota; Viridiplantae
Evidence in the reference record: experimental

Summary (from the reference record of this pathway):
Oxygen deprivation is a primary stress in plants subjected to flooding. Under low oxygen tensions, plants modify several aspects of their metabolism, in particular by shifting from respiratory to fermentative energy production. Increased activity of the ethanol fermentation pathway from pyruvate allows reoxidation of NADH produced in glycolysis, thus enabling the plant to generate ATP independent of oxidative phosphorylation [PMID 11787018]. Anaerobic treatment of maize seedling was shown to drastically alter the profile of total protein synthesis. In an anaerobic environment 20 proteins, which account for more than 70% of the total translation, are selectively synthesized [PMID 7418006]. Most of the anaerobic proteins identified were found to be enzymes of glycolysis or sugar-phosphate metabolism: sucrose synthase, aldolase, pyruvate decarboxylase, enolase, glucose-6-phosphate isomerase, glyceraldehyde-3-phosphate dehydrogenase, alcohol dehydrogenase [PMID 12509333]. Under anaerobic conditions, sucrose is mobilized from several other pathways to enter glycolysis via its conversion to glucose and fructose. Whereas in an aerobic environment the end-product of glycolysis: pyruvate, is metabolized into acetyl-CoA and carbon dioxide, under anaerobic conditions, pyruvate is metabolized to form either lactate or ethanol. Evidence suggests that the reduction of pyruvate to lactate by lactate dehydrogenase is a minor pathway. Indeed, the lowering of pH concomitant to lactate accumulation is likely to switch off lactate production whilst activating pyruvate decarboxylase involved in the conversion of pyruvate to acetaldehyde, in turn metabolized to ethanol by alcohol dehydrogenase.

Steps:
1. sucrose + UDP + H+ => UDP-α-D-glucose + β-D-fructofuranose (EC 2.4.1.13; SUCROSE-SYNTHASE-RXN)
   enzyme: sucrose synthase, encoded by Mapoly0122s0057
2. UDP-α-D-glucose + diphosphate <=> α-D-glucopyranose 1-phosphate + UTP + H+ (EC 2.7.7.64, 2.7.7.9; GLUC1PURIDYLTRANS-RXN)
   no enzyme is linked to this step in the database
3. α-D-glucopyranose 1-phosphate <=> D-glucopyranose 6-phosphate (EC 5.4.2.2; PHOSPHOGLUCMUT-RXN)
   enzyme: phosphoglucomutase, encoded by Mapoly0048s0016, Mapoly0011s0106, Mapoly0202s0014
4. α-D-glucose 6-phosphate <=> β-D-fructofuranose 6-phosphate (EC 5.3.1.9; PGLUCISOM-RXN)
   enzyme: glucose-6-phosphate isomerase, encoded by Mapoly0034s0044, Mapoly0057s0092
5. β-D-fructofuranose + ATP => H+ + β-D-fructofuranose 6-phosphate + ADP (EC 2.7.1.4; FRUCTOKINASE-RXN)
   enzyme: fructokinase, encoded by Mapoly0043s0096, Mapoly0051s0110
   follows step 1

Genes (8): Mapoly0122s0057, Mapoly0048s0016, Mapoly0011s0106, Mapoly0202s0014, Mapoly0034s0044, Mapoly0057s0092, Mapoly0043s0096, Mapoly0051s0110
